Organism: Luteipulveratus halotolerans. Proteins placed by automatic annotation (unreviewed entries).

Sub-pathway: L-histidine from 5-phospho-alpha-D-ribose 1-diphosphate
Step 1 of 9: ATP phosphoribosyltransferase (EC 2.4.2.17). Genes: hisG (VV01_09265, A0A0L6CHK7)
  1-(5-phospho-beta-D-ribosyl)-ATP + diphosphate = 5-phospho-alpha-D-ribose 1-diphosphate + ATP [RHEA:18473]
Step 2 of 9: phosphoribosyl-ATP diphosphatase (EC 3.6.1.31). Genes: hisE (VV01_09270, A0A0L6CHL1)
  1-(5-phospho-beta-D-ribosyl)-ATP + H2O = 1-(5-phospho-beta-D-ribosyl)-5'-AMP + diphosphate + H(+) [RHEA:22828]
Step 3 of 9: phosphoribosyl-AMP cyclohydrolase (EC 3.5.4.19); phosphoribosyl-ATP diphosphatase (EC 3.6.1.31). Genes: hisI (VV01_09215, A0A0L6CNV1)
  1-(5-phospho-beta-D-ribosyl)-5'-AMP + H2O = 1-(5-phospho-beta-D-ribosyl)-5-[(5-phospho-beta-D-ribosylamino)methylideneamino]imidazole-4-carboxamide [RHEA:20049]
  1-(5-phospho-beta-D-ribosyl)-ATP + H2O = 1-(5-phospho-beta-D-ribosyl)-5'-AMP + diphosphate + H(+) [RHEA:22828]
Step 4 of 9: 1-(5-phosphoribosyl)-5-[(5-phosphoribosylamino)methylideneamino]imidazole-4-carboxamide isomerase (EC 5.3.1.16). Genes: hisA (VV01_09815, A0A0L6CIC7)
  1-(5-phospho-beta-D-ribosyl)-5-[(5-phospho-beta-D-ribosylamino)methylideneamino]imidazole-4-carboxamide = 5-[(5-phospho-1-deoxy-D-ribulos-1-ylimino)methylamino]-1-(5-phospho-beta-D-ribosyl)imidazole-4-carboxamide [RHEA:15469]
Step 5 of 9: imidazole glycerol-phosphate synthase (EC 4.3.2.10). Genes: hisF (VV01_09245, A0A0L6CNN4)
  5-[(5-phospho-1-deoxy-D-ribulos-1-ylimino)methylamino]-1-(5-phospho-beta-D-ribosyl)imidazole-4-carboxamide + L-glutamine = D-erythro-1-(imidazol-4-yl)glycerol 3-phosphate + 5-amino-1-(5-phospho-beta-D-ribosyl)imidazole-4-carboxamide + L-glutamate + H(+) [RHEA:24793]
Step 5 of 9: imidazole glycerol-phosphate synthase (EC 4.3.2.10); glutaminase (EC 3.5.1.2). Genes: hisH (VV01_09820, A0A0L6CHV1)
  5-[(5-phospho-1-deoxy-D-ribulos-1-ylimino)methylamino]-1-(5-phospho-beta-D-ribosyl)imidazole-4-carboxamide + L-glutamine = D-erythro-1-(imidazol-4-yl)glycerol 3-phosphate + 5-amino-1-(5-phospho-beta-D-ribosyl)imidazole-4-carboxamide + L-glutamate + H(+) [RHEA:24793]
  L-glutamine + H2O = L-glutamate + NH4(+) [RHEA:15889]
Step 6 of 9: imidazoleglycerol-phosphate dehydratase (EC 4.2.1.19). Genes: hisB (VV01_09830, A0A0L6CIP5)
  D-erythro-1-(imidazol-4-yl)glycerol 3-phosphate = 3-(imidazol-4-yl)-2-oxopropyl phosphate + H2O [RHEA:11040]
Step 7 of 9: histidinol-phosphate transaminase (EC 2.6.1.9). Genes: hisC (VV01_09835, A0A0L6CI24)
  L-histidinol phosphate + 2-oxoglutarate = 3-(imidazol-4-yl)-2-oxopropyl phosphate + L-glutamate [RHEA:23744]
Step 9 of 9: histidinol dehydrogenase (EC 1.1.1.23). Genes: hisD (VV01_09840, A0A0L6CID4)
  L-histidinol + 2 NAD(+) + H2O = L-histidine + 2 NADH + 3 H(+) [RHEA:20641]

Pathway: L-histidine biosynthesis (amino-acid biosynthesis) in Luteipulveratus halotolerans.
